Xylan degradation in Fusarium subglutinans

Class: Glycan degradation. Proteins placed by automatic annotation (unreviewed entries).

Other members. Genes: FSUBG_11723 (A0A8H5LBK7), FSUBG_11793 (A0A8H5P1J5), FSUBG_10398 (A0A8H5UJA6), FSUBG_1987 (A0A8H5V7S9)
